Organism: Homo sapiens

Components:
- PLOD2 (Procollagen-lysine,2-oxoglutarate 5-dioxygenase 2, UniProt O00469)
- PLOD3 (Multifunctional procollagen lysine hydroxylase and glycosyltransferase LH3, UniProt O60568)
- COL2A1 (Collagen alpha-1(II) chain, UniProt P02458)
- COL4A1 (Collagen alpha-1(IV) chain, UniProt P02462)
- COL5A2 (Collagen alpha-2(V) chain, UniProt P05997)
- COL4A2 (Collagen alpha-2(IV) chain, UniProt P08572)
- C1QTNF9 (Complement C1q and tumor necrosis factor-related protein 9A, UniProt P0C862)
- COL6A3 (Collagen alpha-3(VI) chain, UniProt P12111)
- MMP9 (Matrix metalloproteinase-9, UniProt P14780)
- COL5A1 (Collagen alpha-1(V) chain, UniProt P20908)
- COL8A2 (Collagen alpha-2(VIII) chain, UniProt P25067)
- COL8A1 (Collagen alpha-1(VIII) chain, UniProt P27658)
- COL4A5 (Collagen alpha-5(IV) chain, UniProt P29400)
- COL18A1 (Collagen alpha-1(XVIII) chain, UniProt P39060)
- COL4A4 (Collagen alpha-4(IV) chain, UniProt P53420)
- FOXA1 (Hepatocyte nuclear factor 3-alpha, UniProt P55317)
- PLOD1 (Procollagen-lysine,2-oxoglutarate 5-dioxygenase 1, UniProt Q02809)
- COL14A1 (Collagen alpha-1(XIV) chain, UniProt Q05707)
- COL4A6 (Collagen alpha-6(IV) chain, UniProt Q14031)
- COL9A3 (Collagen alpha-3(IX) chain, UniProt Q14050)
- COL9A2 (Collagen alpha-2(IX) chain, UniProt Q14055)
- COL13A1 (Collagen alpha-1(XIII) chain, UniProt Q5TAT6)
- LAIR2 (Leukocyte-associated immunoglobulin-like receptor 2, UniProt Q6ISS4)
- COL23A1 (Collagen alpha-1(XXIII) chain, UniProt Q86Y22)
- COLGALT2 (Procollagen galactosyltransferase 2, UniProt Q8IYK4)
- OSCAR (Osteoclast-associated immunoglobulin-like receptor, UniProt Q8IYS5)
- COLGALT1 (Procollagen galactosyltransferase 1, UniProt Q8NBJ5)
- ZNF75A (Zinc finger protein 75A, UniProt Q96N20)
- COL21A1 (Collagen alpha-1(XXI) chain, UniProt Q96P44)
- DOK1 (Docking protein 1, UniProt Q99704)
- COL12A1 (Collagen alpha-1(XII) chain, UniProt Q99715)
- ZBED2 (Zinc finger BED domain-containing protein 2, UniProt Q9BTP6)
- COLEC11 (Collectin-11, UniProt Q9BWP8)
- C1QTNF6 (Complement C1q tumor necrosis factor-related protein 6, UniProt Q9BXI9)
- C1QTNF1 (Complement C1q tumor necrosis factor-related protein 1, UniProt Q9BXJ1)
- C1QTNF3 (Complement C1q tumor necrosis factor-related protein 3, UniProt Q9BXJ4)
- COL25A1 (Collagen alpha-1(XXV) chain, UniProt Q9BXS0)
- MARCO (Macrophage receptor MARCO, UniProt Q9UEW3)
- COL17A1 (Collagen alpha-1(XVII) chain, UniProt Q9UMD9)
- COLQ (Acetylcholinesterase collagenic tail peptide, UniProt Q9Y215)

hu.MAP: huMAP3_13038.1
Evidence: machine learning method evidence used in automatic assertion (ECO:0008004)

Complex: Predicted complex C1QTNF1-C1QTNF3-C1QTNF6-C1QTNF9 and others
Complex Portal accession: CPX-23248